Glycolysis in Pseudothauera lacus

Class: Carbohydrate degradation. Proteins placed by automatic annotation (unreviewed entries).

Sub-pathway: D-glyceraldehyde 3-phosphate and glycerone phosphate from D-glucose
Step 2 of 4: glucose-6-phosphate isomerase (EC 5.3.1.9). Genes: pgi (C8261_08635, A0A2T4IF23)
  alpha-D-glucose 6-phosphate = beta-D-fructose 6-phosphate [RHEA:11816]
Step 3 of 4: diphosphate--fructose-6-phosphate 1-phosphotransferase (EC 2.7.1.90). Genes: pfp (C8261_00800, A0A2T4IJN5)
  beta-D-fructose 6-phosphate + diphosphate = beta-D-fructose 1,6-bisphosphate + phosphate + H(+) [RHEA:13613]
Step 4 of 4: fructose-bisphosphate aldolase (EC 4.1.2.13). Genes: C8261_10920 (A0A2T4IE77), C8261_10970 (A0A2T4IE86)
  beta-D-fructose 1,6-bisphosphate = D-glyceraldehyde 3-phosphate + dihydroxyacetone phosphate [RHEA:14729]

Sub-pathway: D-glyceraldehyde 3-phosphate from glycerone phosphate
Step 1 of 1: triose-phosphate isomerase (EC 5.3.1.1). Genes: tpiA (C8261_09445, A0A2T4IFG4)
  D-glyceraldehyde 3-phosphate = dihydroxyacetone phosphate [RHEA:18585]

Sub-pathway: pyruvate from D-glyceraldehyde 3-phosphate
Step 2 of 5: phosphoglycerate kinase (EC 2.7.2.3). Genes: pgk (C8261_10925, A0A2T4IE88), pgk (C8261_10985, A0A2T4IEA5)
  (2R)-3-phosphoglycerate + ATP = (2R)-3-phospho-glyceroyl phosphate + ADP [RHEA:14801]
Step 3 of 5: phosphoglycerate mutase (2,3-diphosphoglycerate-dependent) (EC 5.4.2.11); phosphoglycerate mutase (2,3-diphosphoglycerate-independent) (EC 5.4.2.12). Genes: C8261_12665 (A0A2T4IDI4)
  (2R)-2-phosphoglycerate = (2R)-3-phosphoglycerate [RHEA:15901]
Step 4 of 5: phosphopyruvate hydratase (EC 4.2.1.11). Genes: eno (C8261_06780, A0A2T4IH92)
  (2R)-2-phosphoglycerate = phosphoenolpyruvate + H2O [RHEA:10164]
Step 5 of 5: pyruvate kinase (EC 2.7.1.40). Genes: pyk (C8261_10975, A0A2T4IE98)
  pyruvate + ATP = phosphoenolpyruvate + ADP + H(+) [RHEA:18157]
